One subsystem of EMBL GEMs Frankia elaeagni BMG5 12, a genome-scale metabolic model of Frankia elaeagni BMG5 12: 5 reactions and 10 genes.
The model file names no subsystems; reactions are grouped by the subsystem or pathway that their identifiers have in BiGG, VMH, KEGG or MetaCyc, so a group may be only a fragment of its pathway.

1. Glutamine synthetase, EC 6.3.1.2
   ATP + L-Glutamate + Ammonium -> ADP + L-Glutamine + H+ + Phosphate  (cytosol)
   Genes: WP_018635795.1 or WP_018635796.1 or (WP_018634765.1 and WP_018635793.1 and WP_018635796.1 and WP_018639095.1)

2. Glutaminase, EC 6.3.5.5
   L-Glutamine + H2O -> L-Glutamate + Ammonium  (cytosol)
   Genes: WP_035740360.1

3. Glutamate Decarboxylase, EC 4.1.1.15
   L-Glutamate + H+ -> 4-Aminobutanoate + CO2  (cytosol)
   Genes: WP_018637108.1

4. Glutamate dehydrogenase  NAD, EC 1.4.1.4
   L-Glutamate + H2O + NAD+ -> 2-Oxoglutarate + H+ + NADH + Ammonium  (cytosol)
   Genes: WP_018636286.1

5. Glutamate synthase (NADPH), EC 1.4.1.13
   2-Oxoglutarate + L-Glutamine + H+ + NADPH -> 2 L-Glutamate + NADP+  (cytosol)
   Genes: WP_018638162.1 and WP_018638163.1

Subsystem: Glutamate metabolism